Pathway: Biosynthesis of siderophore group nonribosomal peptides - Arsenophonus sp. aPb
KEGG pathway arse01053
Organism: Arsenophonus sp. aPb (Prokaryotes > Bacteria > Enterobacteria > Arsenophonus)
Genes are placed on KEGG's reference pathway by orthology. The organism may not use every step.
Only part of this genome's gene assignments is listed here.
Class: Metabolism > Metabolism of terpenoids and polyketides

[Reactions]
* Chorismate <=> Isochorismate (R01717, EC 5.4.4.2). Catalysed by menaquinone-specific isochorismate synthase: menF (QE177_09235).
